Organism: Hypericibacter adhaerens. Proteins placed by automatic annotation (unreviewed entries).

Sub-pathway: N(2)-acetyl-L-ornithine from L-glutamate
Step 1 of 4: amino-acid N-acetyltransferase (EC 2.3.1.1); glutamate N-acetyltransferase (EC 2.3.1.35). Genes: argJ (FRZ61_42440, A0A5J6N6E6)
  L-glutamate + acetyl-CoA = N-acetyl-L-glutamate + CoA + H(+) [RHEA:24292]
  N(2)-acetyl-L-ornithine + L-glutamate = N-acetyl-L-glutamate + L-ornithine [RHEA:15349]
Step 2 of 4: acetylglutamate kinase (EC 2.7.2.8). Genes: argB (FRZ61_05150, A0A5J6MSP4)
  N-acetyl-L-glutamate + ATP = N-acetyl-L-glutamyl 5-phosphate + ADP [RHEA:14629]
Step 3 of 4: N-acetyl-gamma-glutamyl-phosphate reductase (EC 1.2.1.38). Genes: argC (FRZ61_25640, A0A5J6MY11)
  N-acetyl-L-glutamate 5-semialdehyde + phosphate + NADP(+) = N-acetyl-L-glutamyl 5-phosphate + NADPH + H(+) [RHEA:21588]
Step 4 of 4: acetylornithine transaminase (EC 2.6.1.11). Genes: argD (FRZ61_06090, A0A5J6MWV5)
  N(2)-acetyl-L-ornithine + 2-oxoglutarate = N-acetyl-L-glutamate 5-semialdehyde + L-glutamate [RHEA:18049]

Sub-pathway: carbamoyl phosphate from bicarbonate
Step 1 of 1: carbamoyl-phosphate synthase (glutamine-hydrolyzing) (EC 6.3.5.5). Genes: carA (FRZ61_10220, A0A5J6MV05)
  hydrogencarbonate + L-glutamine + 2 ATP + H2O = carbamoyl phosphate + L-glutamate + 2 ADP + phosphate + 2 H(+) [RHEA:18633]
  L-glutamine + H2O = L-glutamate + NH4(+) [RHEA:15889]
Step 1 of 1: carbamoyl-phosphate synthase (glutamine-hydrolyzing) (EC 6.3.5.5); carbamoyl-phosphate synthase (ammonia) (EC 6.3.4.16). Genes: carB (FRZ61_10200, A0A5J6MUK9)
  hydrogencarbonate + L-glutamine + 2 ATP + H2O = carbamoyl phosphate + L-glutamate + 2 ADP + phosphate + 2 H(+) [RHEA:18633]
  hydrogencarbonate + NH4(+) + 2 ATP = carbamoyl phosphate + 2 ADP + phosphate + 2 H(+) [RHEA:18029]

Sub-pathway: L-arginine from L-ornithine and carbamoyl phosphate
Step 2 of 3: argininosuccinate synthase (EC 6.3.4.5). Genes: argG (FRZ61_49010, A0A5J6N4U6)
  L-citrulline + L-aspartate + ATP = 2-(N(omega)-L-arginino)succinate + AMP + diphosphate + H(+) [RHEA:10932]
Step 3 of 3: argininosuccinate lyase (EC 4.3.2.1). Genes: argH (FRZ61_44330, A0A5J6N3A8), argH (FRZ61_47960, A0A5J6N604)
  2-(N(omega)-L-arginino)succinate = fumarate + L-arginine [RHEA:24020]

Pathway: L-arginine biosynthesis (amino-acid biosynthesis) in Hypericibacter adhaerens.
